Organism: Pedionomus torquatus. Proteins placed by automatic annotation (unreviewed entries).

Other members. Genes: Papss1 (PEDTOR_R06557, A0A7K6MZR9), Papss2 (PEDTOR_R07611, A0A7K6NNU0)

Pathway: sulfate assimilation (sulfur metabolism) in Pedionomus torquatus.
